Ribosome 50S subunit in Limnoraphis sp. WC205

Genome GCA_022184905.1 (Cyanobacteriota); 32 of 33 orthologous groups present.

- RplA, Ribosomal protein L1 (COG0081): KA714_23955 (MCG5060945.1, 238 aa)
- RplB, Ribosomal protein L2 (COG0090): KA714_12265 (MCG5058740.1, 287 aa)
- RplC, Ribosomal protein L3 (COG0087): KA714_12280 (MCG5058743.1, 229 aa)
- RplD, Ribosomal protein L4 (COG0088): KA714_12275 (MCG5058742.1, 210 aa)
- RplE, Ribosomal protein L5 (COG0094): KA714_12220 (MCG5058731.1, 182 aa)
- RplF, Ribosomal protein L6P/L9E (COG0097): KA714_12210 (MCG5058729.1, 181 aa)
- RplI, Ribosomal protein L9 (COG0359): KA714_13110 (MCG5058895.1, 152 aa)
- RplJ, Ribosomal protein L10 (COG0244): KA714_23960 (MCG5060946.1, 190 aa)
- RplK, Ribosomal protein L11 (COG0080): KA714_23950 (MCG5060944.1, 142 aa)
- RplL, Ribosomal protein L7/L12 (COG0222): KA714_23965 (MCG5060947.1, 134 aa)
- RplM, Ribosomal protein L13 (COG0102): KA714_12145 (MCG5058716.1, 152 aa)
- RplN, Ribosomal protein L14 (COG0093): KA714_12230 (MCG5058733.1, 122 aa)
- RplO, Ribosomal protein L15 (COG0200): KA714_12195 (MCG5058726.1, 165 aa)
- RplP, Ribosomal protein L16/L10AE (COG0197): KA714_12245 (MCG5058736.1, 143 aa)
- RplQ, Ribosomal protein L17 (COG0203): KA714_12155 (MCG5058718.1, 116 aa)
- RplR, Ribosomal protein L18 (COG0256): KA714_12205 (MCG5058728.1, 120 aa)
- RplS, Ribosomal protein L19 (COG0335): KA714_23930 (MCG5060941.1, 127 aa)
- RplT, Ribosomal protein L20 (COG0292): KA714_00290 (MCG5056488.1, 119 aa)
- RplU, Ribosomal protein L21 (COG0261): KA714_18220 (MCG5059861.1, 155 aa)
- RplV, Ribosomal protein L22 (COG0091): KA714_12255 (MCG5058738.1, 119 aa)
- RplW, Ribosomal protein L23 (COG0089): KA714_12270 (MCG5058741.1, 102 aa)
- RplX, Ribosomal protein L24 (COG0198): KA714_12225 (MCG5058732.1, 116 aa)
- RplY, Ribosomal protein L25 (general stress protein Ctc) (COG1825): KA714_20040 (MCG5060196.1, 100 aa)
- RpmA, Ribosomal protein L27 (COG0211): KA714_18215 (MCG5059860.1, 96 aa)
- RpmB, Ribosomal protein L28 (COG0227): KA714_15555 (MCG5059352.1, 78 aa)
- RpmC, Ribosomal protein L29 (COG0255): KA714_12240 (MCG5058735.1, 84 aa)
- RpmE, Ribosomal protein L31 (COG0254): KA714_12135 (MCG5058714.1, 82 aa)
- RpmF, Ribosomal protein L32 (COG0333): KA714_04125 (MCG5057196.1, 59 aa)
- RpmG, Ribosomal protein L33 (COG0267): KA714_14575 (MCG5059167.1, 62 aa)
- RpmH, Ribosomal protein L34 (COG0230): KA714_27335 (MCG5061574.1, 45 aa)
- RpmI, Ribosomal protein L35 (COG0291): KA714_00295 (MCG5056489.1, 65 aa)
- RpmJ, Ribosomal protein L36 (COG0257): KA714_12175 (MCG5058722.1, 37 aa)
Not found in this genome: RpmD (COG1841)
